Pathway: Pantothenate and CoA biosynthesis - Qingshengfaniella alkalisoli
KEGG pathway lit00770
Organism: Qingshengfaniella alkalisoli (Prokaryotes > Bacteria > Alphaproteobacteria > Qingshengfaniella)
Genes are placed on KEGG's reference pathway by orthology. The organism may not use every step.
Only part of this genome's gene assignments is listed here.
Class: Metabolism > Metabolism of cofactors and vitamins

Coenzyme A biosynthesis, pantothenate => CoA (module M00120, complete in this genome):
Step 1: Pantothenate => D-4'-Phosphopantothenate. Reaction R03018.
Step 2: D-4'-Phosphopantothenate => (R)-4'-Phosphopantothenoyl-L-cysteine. CTP + D-4'-Phosphopantothenate + L-Cysteine <=> CMP + Diphosphate + (R)-4'-Phosphopantothenoyl-L-cysteine (R04231, EC 6.3.2.5). Catalysed by phosphopantothenoylcysteine decarboxylase / phosphopantothenate---cysteine ligase: coaBC (FPZ52_08545).
Step 3: (R)-4'-Phosphopantothenoyl-L-cysteine => Pantetheine 4'-phosphate. (R)-4'-Phosphopantothenoyl-L-cysteine <=> Pantetheine 4'-phosphate + CO2 (R03269, EC 4.1.1.36). Catalysed by phosphopantothenoylcysteine decarboxylase / phosphopantothenate---cysteine ligase: coaBC.
Step 4: Pantetheine 4'-phosphate <=> Dephospho-CoA. ATP + Pantetheine 4'-phosphate <=> Diphosphate + Dephospho-CoA (R03035, EC 2.7.7.3). Catalysed by pantetheine-phosphate adenylyltransferase: coaD (FPZ52_05275).
Step 5: Dephospho-CoA => CoA. ATP + Dephospho-CoA <=> ADP + CoA (R00130, EC 2.7.1.24). Catalysed by dephospho-CoA kinase: coaE (FPZ52_10380).

Pyrimidine degradation, uracil => beta-alanine, thymine => 3-aminoisobutanoate (module M00046, complete in this genome):
Step 1: Uracil <=> 5,6-Dihydrouracil. 5,6-Dihydrouracil + NAD+ <=> Uracil + NADH + H+ (R00977, EC 1.3.1.1). Catalysed by dihydropyrimidine dehydrogenase (NAD+) subunit PreT: FPZ52_18440; dihydropyrimidine dehydrogenase (NAD+) subunit PreA: preA (FPZ52_18435).
Step 2: 5,6-Dihydrouracil => 3-Ureidopropionate. 5,6-Dihydrouracil + H2O <=> 3-Ureidopropionate (R02269, EC 3.5.2.2). Catalysed by dihydropyrimidinase: hydA (FPZ52_18420).
Step 3: 3-Ureidopropionate => beta-Alanine. 3-Ureidopropionate + H2O <=> beta-Alanine + CO2 + Ammonia (R00905, EC 3.5.1.6). Catalysed by beta-ureidopropionase / N-carbamoyl-L-amino-acid hydrolase: FPZ52_06875, FPZ52_18425.
Step 4: New starting compound: Thymine => (R)-5,6-Dihydrothymine. (R)-5,6-Dihydrothymine + NAD+ <=> Thymine + NADH + H+ (R11026, EC 1.3.1.1). Catalysed by dihydropyrimidine dehydrogenase (NAD+) subunit PreT: FPZ52_18440; dihydropyrimidine dehydrogenase (NAD+) subunit PreA: preA.
Step 5: (R)-5,6-Dihydrothymine => (R)-3-Ureidoisobutyrate. (R)-5,6-Dihydrothymine + H2O <=> (R)-3-Ureidoisobutyrate (R03055, EC 3.5.2.2). Catalysed by dihydropyrimidinase: hydA.
Step 6: (R)-3-Ureidoisobutyrate => (R)-3-Amino-2-methylpropanoate. (R)-3-Ureidoisobutyrate + H2O <=> (R)-3-Amino-2-methylpropanoate + CO2 + Ammonia (R04666, EC 3.5.1.6). Catalysed by beta-ureidopropionase / N-carbamoyl-L-amino-acid hydrolase: FPZ52_06875, FPZ52_18425.

Further reactions:
- L-Valine <=> 3-Methyl-2-oxobutanoic acid. L-Valine + 2-Oxoglutarate <=> 3-Methyl-2-oxobutanoic acid + L-Glutamate (R01214, EC 2.6.1.42). Catalysed by branched-chain amino acid aminotransferase: FPZ52_08600, FPZ52_10635.
- 3-Aminopropanal => beta-Alanine. 3-Aminopropanal + NAD+ + H2O <=> beta-Alanine + NADH + H+ (R00904, EC 1.2.1.3). Catalysed by aldehyde dehydrogenase (NAD+): FPZ52_17630, FPZ52_17950, FPZ52_18625.
- Pantetheine 4'-phosphate <=> Dephospho-CoA. Dephospho-CoA + H2O <=> Pantetheine 4'-phosphate + AMP (R03036, EC 3.6.1.9). Catalysed by nucleoside triphosphate diphosphatase: mazG (FPZ52_03060).
- Pyruvate => (S)-2-Acetolactate. (S)-2-Acetolactate + CO2 <=> 2 Pyruvate (R00226, EC 2.2.1.6). Catalysed by acetolactate synthase I/II/III large subunit: FPZ52_03880, FPZ52_05160, FPZ52_14040, FPZ52_14125; acetolactate synthase I/III small subunit: ilvN (FPZ52_03875).
- (S)-2-Acetolactate => (R)-2,3-Dihydroxy-3-methylbutanoate. (R)-2,3-Dihydroxy-3-methylbutanoate + NADP+ <=> (S)-2-Acetolactate + NADPH + H+ (R04439, EC 1.1.1.86). Catalysed by ketol-acid reductoisomerase: ilvC (FPZ52_05365).
- (R)-2,3-Dihydroxy-3-methylbutanoate => 3-Methyl-2-oxobutanoic acid. (R)-2,3-Dihydroxy-3-methylbutanoate <=> 3-Methyl-2-oxobutanoic acid + H2O (R04441, EC 4.2.1.9). Catalysed by dihydroxy-acid dehydratase: ilvD (FPZ52_10025).

Modules complete in this genome:
- Valine/isoleucine biosynthesis, pyruvate => valine / 2-oxobutanoate => isoleucine (M00019)
- Pyrimidine degradation, uracil => beta-alanine, thymine => 3-aminoisobutanoate (M00046)
- Coenzyme A biosynthesis, pantothenate => CoA (M00120)
